Nitrogen metabolism in Lelliottia amnigena
Subsystem of Lelliottia_amnigena_S22_bc22_testmultiplegenomes (TheMEMOLab/SalmonMicrobialGenomeAtlas_SMGA), a genome-scale metabolic model of Lelliottia amnigena. It holds 6 reactions and 10 genes.
The model file names no subsystems; reactions are grouped by the subsystem or pathway that their identifiers have in BiGG, VMH, KEGG or MetaCyc, so a group may be only a fragment of its pathway.

- H+ + Bicarbonate ⇌ H2O + CO2 in the cytosol. carbonate hydro lyase carbon dioxide forming (EC 4.2.1.1), encoded by (Lelliottia_amnigena_S22_bc22__testmultiplegenomes.RAST.CDS.1566 or Lelliottia_amnigena_S22_bc22__testmultiplegenomes.RAST.CDS.397) or Lelliottia_amnigena_S22_bc22__testmultiplegenomes.RAST.CDS.2880.
- H2O + Ammonium + NAD+ ⇌ 2 H+ + NADH + hdxlamn in the cytosol. ammonia NAD plus oxidoreductase (EC 1.7.1.10, 1.7.99.1), encoded by Lelliottia_amnigena_S22_bc22__testmultiplegenomes.RAST.CDS.883.
- 5 H+ + 3 NADH + Nitrite → 2 H2O + Ammonium + 3 NAD+ in the cytosol. NIRBD RXNc (EC 1.6.6.-, 1.7.1.15, 1.7.1.4), encoded by Lelliottia_amnigena_S22_bc22__testmultiplegenomes.RAST.CDS.4517 and Lelliottia_amnigena_S22_bc22__testmultiplegenomes.RAST.CDS.2776 and (Lelliottia_amnigena_S22_bc22__testmultiplegenomes.RAST.CDS.4516 or Lelliottia_amnigena_S22_bc22__testmultiplegenomes.RAST.CDS.2777 or Lelliottia_amnigena_S22_bc22__testmultiplegenomes.RAST.CDS.4515).
- 5 H+ + 3 NADPH + Nitrite → 2 H2O + Ammonium + 3 NADP+ in the cytosol. Nitrite reductase NADPH (EC 1.7.1.4), encoded by Lelliottia_amnigena_S22_bc22__testmultiplegenomes.RAST.CDS.2776 or (Lelliottia_amnigena_S22_bc22__testmultiplegenomes.RAST.CDS.4515 or Lelliottia_amnigena_S22_bc22__testmultiplegenomes.RAST.CDS.2777 or Lelliottia_amnigena_S22_bc22__testmultiplegenomes.RAST.CDS.4516).
- H+ + NADH + 2 Nitric oxide → H2O + NAD+ + Nitrous oxide in the cytosol. nitrous oxide NAD plus oxidoreductase (EC 1.7.1.14), encoded by Lelliottia_amnigena_S22_bc22__testmultiplegenomes.RAST.CDS.3463.
- 2 H+ + cbmt → CO2 + Ammonium in the cytosol. carbamate hydro lyase (EC 3.5.1.110, 4.2.1.104), encoded by unknown gene.